One subsystem of EMBL GEMs Treponema porcinum ATCC BAA 908, a genome-scale metabolic model of Treponema porcinum ATCC BAA 908: 12 reactions and 8 genes.
The model file names no subsystems; reactions are grouped by the subsystem or pathway that their identifiers have in BiGG, VMH, KEGG or MetaCyc, so a group may be only a fragment of its pathway.

1. S-adenosylhomocysteine nucleosidase, EC 3.2.2.9
   S-Adenosyl-L-homocysteine + H2O → Adenine + S-Ribosyl-L-homocysteine  (cytosol)
   Genes: WP_078932268.1

2. S-ribosylhomocysteine cleavage enzyme, EC 4.4.1.21
   S-Ribosyl-L-homocysteine → 4,5-dihydroxy-2,3-pentanedione + L-Homocysteine  (cytosol)
   Genes: B5D55_RS01295

3. 4,5-dihydroxy-2,3-pentanedione cyclization (spontaneous)
   4,5-dihydroxy-2,3-pentanedione → (2R,4S)-2-methyl-2,4-dihydroxydihydrofuran-3-one  (cytosol)
   Genes: none (spontaneous)

4. (2R,4S)-2-methyl-2,3,3,4-tetrahydroxytetrahydrofuran synthesis (spontaneous)
   H2O + (2R,4S)-2-methyl-2,4-dihydroxydihydrofuran-3-one → (2R,4S)-2-methyl-2,3,3,4-tetrahydroxytetrahydrofuran  (cytosol)
   Genes: none (spontaneous)

5. Methionine synthase, EC 2.1.1.13
   5-Methyltetrahydrofolate + L-Homocysteine → H+ + L-Methionine + 5,6,7,8-Tetrahydrofolate  (cytosol)
   Genes: B5D55_RS01100 or B5D55_RS01110

6. Methionine adenosyltransferase, EC 2.5.1.6
   ATP + H2O + L-Methionine → S-Adenosyl-L-methionine + Phosphate + Diphosphate  (cytosol)
   Genes: metK

7. Homoserine O trans acetylase, EC 2.3.1.31
   Acetyl-CoA + L-Homoserine ⇌ CoA + O Acetyl L homoserine  (cytosol)
   Genes: B5D55_RS03400 or B5D55_RS07610

8. O acetylhomoserine  thiol  lyase, EC 2.5.1.49
   Hydrogen sulfide + O Acetyl L homoserine → Acetate + H+ + L-Homocysteine  (cytosol)
   Genes: B5D55_RS03400 or B5D55_RS04755

9. Homoserine O-succinyltransferase, EC 2.3.1.46
   L-Homoserine + Succinyl-CoA → CoA + O-Succinyl-L-homoserine  (cytosol)
   Genes: B5D55_RS07610

10. O-succinylhomoserine lyase (L-cysteine), EC 2.5.1.48
   L-Cysteine + O-Succinyl-L-homoserine → L-Cystathionine + H+ + Succinate  (cytosol)
   Genes: B5D55_RS03400

11. Cystathionine g lyase, EC 4.4.1.1
   L-Cystathionine + H2O → 2-Oxobutanoate + L-Cysteine + Ammonium  (cytosol)

12. O-succinylhomoserine lyase (H2S), EC 2.5.1.48
   Hydrogen sulfide + O-Succinyl-L-homoserine → H+ + L-Homocysteine + Succinate  (cytosol)
   Genes: B5D55_RS03400

Genes: WP_078932268.1, B5D55_RS03400, B5D55_RS04755, B5D55_RS07610, metK, B5D55_RS01100, B5D55_RS01110, B5D55_RS01295

Subsystem: Methionine Metabolism